Organism: Salvia hispanica

Inferred computationally, by protein orthology, from the curated rice pathway; names of forms and residue numbers follow that pathway's proteins.

Steps, following the curated links (steps without a link are placed after those that make their inputs):

1. Conversion of spermidine to spermine
Equation: SPM + H2O2 + 3-aminopropionaldehyde -> O2 + SPN + H2O
Takes place in: cytosol
Catalyst: Homologues of PAO1 [plasma membrane], spermine oxidase activity (EC 1.5.3.16)
Where:
  SPM = spermidine(3+)
  3-aminopropionaldehyde = 3-aminopropanal
  SPN = spermine(4+)
  Homologues of PAO1 = any of g32199, g44749

2. Conversion of spermine to spermidine
Equation: SPN + O2 + H2O -> SPM + H2O2 + 3-aminopropionaldehyde
Takes place in: cytosol
Catalyst: g45079 [plasma membrane], spermine oxidase activity (EC 1.5.3.16)

3. Conversion of spermidine to 1,3-diaminopropane
Equation: H2O + hydrogen acceptor + SPM -> hydrogen donor + 4-aminobutanal + 1,3-diaminopropane
Takes place in: cytosol
Catalyst: g45079 [plasma membrane], obsolete spermidine oxidase (propane-1,3-diamine-forming) activity (EC 1.5.3.14)
Where:
  1,3-diaminopropane = trimethylenediamine
Next: step 4

4. Conversion of 1,3-diaminopropane to 3-aminopropionaldehyde
Equation: 1,3-diaminopropane + H2O + O2 -> 3-aminopropionaldehyde + NH3 + H2O2
Takes place in: cytosol
Catalyst: g29397, primary methylamine oxidase activity (EC 1.4.3.21)
Next: step 5

5. Conversion of 3-aminopropionaldehyde to beta-alanine
Equation: 3-aminopropionaldehyde + NAD(P)+ + H2O -> b-Ala + NAD(P)H
Takes place in: cytosol
Catalyst: Homologues of Aldehyde dehydrogenase, aldehyde dehydrogenase (NAD+) activity (EC 1.2.1.3)
Where:
  NAD(P)+ = any of NAD+, NADP+
  b-Ala = beta-alanine zwitterion
  NAD(P)H = any of NADH, NADPH
  Homologues of Aldehyde dehydrogenase = any of g41911, g35531

Genes (6): g29397, g32199, g35531, g41911, g44749, g45079

Pathway: Beta-alanine biosynthesis I
Plant Reactome R-SHI-1119567; GO: beta-alanine biosynthetic process (GO:0019483)

Parent pathway: Amino acid biosynthesis